Pathway: Proximal tubule bicarbonate reclamation - Capricornis sumatraensis (Sumatran serow)
KEGG pathway csum04964
Organism: Capricornis sumatraensis (Sumatran serow) (Eukaryotes > Animals > Mammals > Artiodactyla)
The steps and any description are KEGG's general ones. This genome's genes are matched to them by orthology.
Class: Organismal Systems > Excretory system

[Genes]
  MDH1 (138077666): malate dehydrogenase [K00025; EC 1.1.1.37]
  GLUD1 (138087856): glutamate dehydrogenase (NAD(P)+) [K00261; EC 1.4.1.3]
  GLS (138075320): glutaminase [K01425; EC 3.5.1.2]
  GLS2 (138078167): glutaminase [K01425; EC 3.5.1.2]
  FXYD2 (138092377): sodium/potassium-transporting ATPase subunit gamma (FXYD domain-containing ion transport regulator 2) [K01538]
  ATP1A1 (138073115): sodium/potassium-transporting ATPase subunit alpha [K01539; EC 7.2.2.13]
  138074251: sodium/potassium-transporting ATPase subunit alpha [K01539; EC 7.2.2.13]
  138074429: sodium/potassium-transporting ATPase subunit alpha [K01539; EC 7.2.2.13]
  ATP1A3 (138096817): sodium/potassium-transporting ATPase subunit alpha [K01539; EC 7.2.2.13]
  ATP1B4 (138071456): sodium/potassium-transporting ATPase subunit beta [K01540]
  ATP1B3 (138083234): sodium/potassium-transporting ATPase subunit beta [K01540]
  ATP1B2 (138084234): sodium/potassium-transporting ATPase subunit beta [K01540]
  ATP1B1 (138090347): sodium/potassium-transporting ATPase subunit beta [K01540]
  PCK2 (138071543): phosphoenolpyruvate carboxykinase (GTP) [K01596; EC 4.1.1.32]
  PCK1 (138091029): phosphoenolpyruvate carboxykinase (GTP) [K01596; EC 4.1.1.32]
  AQP1 (138080246): aquaporin-1 [K09864]
  SLC9A3 (138094586): solute carrier family 9 (sodium/hydrogen exchanger), member 3 [K12040]
  SLC4A4 (138081773): solute carrier family 4 (sodium bicarbonate cotransporter), member 4 [K13575]
  SLC25A10 (138083085): solute carrier family 25 (mitochondrial dicarboxylate transporter), member 10 [K13577]
  CA2 (138088375): carbonic anhydrase 2 [K18245; EC 4.2.1.1]
  CA4 (138084556): carbonic anhydrase 4 [K18246; EC 4.2.1.1]
